One subsystem of AGORA2 Paenibacillus phocaensis DSM 101777, a genome-scale metabolic model of Paenibacillus phocaensis DSM 101777, version 2.01: 4 reactions and 6 genes.
Reactions are grouped by the subsystem they have in other AGORA2 strains.

reaction | equation | compartment | EC | gene rule | PMID
2-oxobutanoate:ferredoxin 2-oxidoreductase (CoA-propionylating) | 2-Oxobutanoate + CoA + Oxidized ferredoxin + H+ <=> CO2 + Reduced ferredoxin + Propanoyl-CoA | cytoplasm | - | BN3795_RS17325 or BN3795_RS17325 or BN3795_RS17320 or BN3795_RS08915 or BN3795_RS17320 or BN3795_RS08915 | -
Acylyl-CoA reductase | H+ + NADPH + acryloyl-CoA(4-) <=> NADP+ + Propanoyl-CoA | cytoplasm | - | BN3795_RS17315 | -
Acetoacetyl Coenzyme A:Acetate Coa-Transferase | Acetoacetate + ATP + CoA => Acetoacetyl-CoA + AMP + Diphosphate | cytoplasm | 6.2.1.16 | BN3795_RS16805 | -
2-Oxobutanoate formate lyase | 2-Oxobutanoate + CoA => Formate + Propanoyl-CoA | cytoplasm | 2.3.1.54 | BN3795_RS13400 | -

Subsystem: Propanoate metabolism